One subsystem of Hypericibacter-adhaerens (paromita98/RECONSTRUCTION-OF-GENOME-SCALE-METABOLIC-MODEL), a genome-scale metabolic model of Hypericibacter adhaerens: 4 reactions and 2 genes.

1. ATP:sulfate adenylyltransferase, EC 2.7.7.4
   ATP + Sulfate <-> PPi + APS  (cytosol)
   Genes: NZ_CP042582_1_3098062_3096227 and NZ_CP042582_1_3098901_3098113
   KEGG R00529; MetaNetX MNXR104240

2. AMP,sulfite:glutathione-disulfide oxidoreductase (adenosine-5'-phosphosulfate-forming), EC 1.8.4.9
   2 GSH + APS -> H+ + Oxidized glutathione + AMP + Sulfite  (cytosol)
   KEGG R05717; MetaNetX MNXR100441

3. sulphite reductase, EC 1.8.7.1
   6 H+ + Sulfite + 6 Reducedferredoxin -> 3 H2O + H2S + 6 Oxidizedferredoxin  (cytosol)

4. ATP:selenate adenylyltransferase, EC 2.7.7.4
   ATP + Selenate -> PPi + H+ + Adenylylselenate  (cytosol)
   Genes: NZ_CP042582_1_3098062_3096227 and NZ_CP042582_1_3098901_3098113
   KEGG R04929; MetaNetX MNXR109227

Subsystem: assimilatory sulfate reduction II